Malonyl-CoA biosynthesis in Methylotuvimicrobium buryatense

Class: Lipid metabolism. Proteins placed by automatic annotation (unreviewed entries).

Sub-pathway: malonyl-CoA from acetyl-CoA
Step 1 of 1: biotin carboxylase (EC 6.3.4.14). Genes: EQU24_05850 (A0A4P9UKT8), accC (EQU24_12700, A0A4P9URM1)
  N(6)-biotinyl-L-lysyl-[protein] + hydrogencarbonate + ATP = N(6)-carboxybiotinyl-L-lysyl-[protein] + ADP + phosphate + H(+) [RHEA:13501]
Step 1 of 1: acetyl-CoA carboxytransferase (EC 2.1.3.15). Genes: accD (EQU24_13200, A0A4P9UNY6), accA (EQU24_18205, A0A4P9UR64)
  N(6)-carboxybiotinyl-L-lysyl-[protein] + acetyl-CoA = N(6)-biotinyl-L-lysyl-[protein] + malonyl-CoA [RHEA:54728]
